Organism: Endomicrobium proavitum Rsa215, genome GCF_001027545.1 (Other_Bacteria); 2 of 4 orthologous groups of one pathway present.

- SerA, Phosphoglycerate dehydrogenase (COG0111; EC 1.1.1.95): Epro_RS01795 (WP_052570021.1, 526 aa)
  (2R)-3-phosphoglycerate + NAD(+) = 3-phosphooxypyruvate + NADH + H(+)
- GlyA, Glycine/serine hydroxymethyltransferase (COG0112; EC 2.1.2.1): Epro_RS04905 (WP_052571593.1, 416 aa)
  (6R)-5,10-methylene-5,6,7,8-tetrahydrofolate + glycine + H2O = (6S)-5,6,7,8-tetrahydrofolate + L-serine
Not found in this genome: SerC (COG1932), SerB (COG0560)

Pathway or system: Serine biosynthesis.
